# Homologous recombination - Shewanella decolorationis
KEGG pathway sdeo03440
Organism: Shewanella decolorationis (Prokaryotes > Bacteria > other Gammaproteobacteria > Shewanella)
Projected from a reference pathway through KEGG orthologs, so not all of it need apply to this organism.
Class: Genetic Information Processing > Replication and repair

Genes
  recJ (D0436_18015): single-stranded-DNA-specific exonuclease RecJ [K07462; EC 3.1.-.-]
  ssb (D0436_04090): single-stranded DNA-binding protein [K03111]
  ssb (D0436_10310): single-stranded DNA-binding protein [K03111]
  ssb (D0436_19090): single-stranded DNA-binding protein [K03111]
  D0436_25155: single-stranded DNA-binding protein [K03111]
  recF (D0436_00155): DNA replication/repair protein RecF [K03629]
  recO (D0436_16030): DNA repair protein RecO [K03584]
  recR (D0436_12985): recombination mediator RecR [K06187]
  recA (D0436_06760): recombinase RecA [K03553]
  polA (D0436_21645): DNA polymerase I [K02335; EC 2.7.7.7]
  ruvA (D0436_10040): Holliday junction branch migration protein RuvA [K03550]
  ruvB (D0436_10045): Holliday junction branch migration DNA helicase RuvB [K03551; EC 5.6.2.4]
  ruvC (D0436_10035): crossover junction endodeoxyribonuclease RuvC [K01159; EC 3.1.21.10]
  recG (D0436_02000): ATP-dependent DNA helicase RecG [K03655; EC 5.6.2.4]
  D0436_25070: DEAD/DEAH box helicase family protein [K03655; EC 5.6.2.4]
  recB (D0436_11770): exodeoxyribonuclease V subunit beta [K03582; EC 3.1.11.5]
  recC (D0436_11765): exodeoxyribonuclease V subunit gamma [K03583; EC 3.1.11.5]
  recD (D0436_11775): exodeoxyribonuclease V subunit alpha [K03581; EC 3.1.11.5]
  dnaE (D0436_14915): DNA polymerase III subunit alpha [K02337; EC 2.7.7.7]
  dnaN (D0436_00150): DNA polymerase III subunit beta [K02338; EC 2.7.7.7]
  dnaX (D0436_12995): DNA polymerase III subunit gamma/tau [K02343; EC 2.7.7.7]
  holA (D0436_06470): DNA polymerase III subunit delta [K02340; EC 2.7.7.7]
  holB (D0436_11570): DNA polymerase III subunit delta' [K02341; EC 2.7.7.7]
  D0436_03920: DNA polymerase III subunit epsilon [K02342; EC 2.7.7.7]
  D0436_08905: 3'-5' exonuclease [K02342; EC 2.7.7.7]
  D0436_11795: 3'-5' exonuclease [K02342; EC 2.7.7.7]
  dnaQ (D0436_12590): DNA polymerase III subunit epsilon [K02342; EC 2.7.7.7]
  D0436_06830: DNA polymerase III subunit chi [K02339; EC 2.7.7.7]
  priA (D0436_19695): primosomal protein N' [K04066; EC 5.6.2.4]
  priB (D0436_04925): primosomal replication protein N [K02686]
  D0436_14120: primosomal replication protein [K04067]
